RNA biosynthesis > transcriptional regulation > transcriptional repression > transcriptional co-repressor (AFP/NINJA)
Durio zibethinus, MapMan bin assignment (PLAZA 5.0)

Identifier: 15.5.51.3
Parent bin: RNA biosynthesis > transcriptional regulation > transcriptional repression

Genes assigned to this bin (10):
Duzib168G1064, Duzib187G1021, Duzib205G0487, Duzib068G0157, Duzib268G0134, Duzib187G1930, Duzib264G0316, Duzib138G1088, Duzib211G0022, Duzib147G1277
